Riboflavin biosynthesis in Eilatimonas milleporae

Class: Cofactor biosynthesis. Proteins placed by automatic annotation (unreviewed entries).

Sub-pathway: 2-hydroxy-3-oxobutyl phosphate from D-ribulose 5-phosphate
Step 1 of 1: 3,4-dihydroxy-2-butanone-4-phosphate synthase (EC 4.1.99.12). Genes: ribB (BXY39_1532, A0A3M0CJ30)
  D-ribulose 5-phosphate = (2S)-2-hydroxy-3-oxobutyl phosphate + formate + H(+) [RHEA:18457]

Sub-pathway: 5-amino-6-(D-ribitylamino)uracil from GTP
Step 1 of 4: GTP cyclohydrolase II (EC 3.5.4.25). Genes: ribA (BXY39_3322, A0A3M0BZ00)
  GTP + 4 H2O = 2,5-diamino-6-hydroxy-4-(5-phosphoribosylamino)-pyrimidine + formate + 2 phosphate + 3 H(+) [RHEA:23704]
Step 2 of 4: diaminohydroxyphosphoribosylaminopyrimidine deaminase (EC 3.5.4.26); 5-amino-6-(5-phosphoribosylamino)uracil reductase (EC 1.1.1.193). Genes: BXY39_1534 (A0A3M0CJC9)
  2,5-diamino-6-hydroxy-4-(5-phosphoribosylamino)-pyrimidine + H2O + H(+) = 5-amino-6-(5-phospho-D-ribosylamino)uracil + NH4(+) [RHEA:21868]
  5-amino-6-(5-phospho-D-ribitylamino)uracil + NADP(+) = 5-amino-6-(5-phospho-D-ribosylamino)uracil + NADPH + H(+) [RHEA:17845]

Sub-pathway: riboflavin from 2-hydroxy-3-oxobutyl phosphate and 5-amino-6-(D-ribitylamino)uracil
Step 1 of 2: 6,7-dimethyl-8-ribityllumazine synthase (EC 2.5.1.78). Genes: ribH (BXY39_1531, A0A3M0CGY3)
  (2S)-2-hydroxy-3-oxobutyl phosphate + 5-amino-6-(D-ribitylamino)uracil = 6,7-dimethyl-8-(1-D-ribityl)lumazine + phosphate + 2 H2O + H(+) [RHEA:26152]
